A KEGG organism pathway
Organism: Cyanobacterium sp. HL-69 (Prokaryotes > Bacteria > Cyanobacteriota > Cyanobacterium)
Genes are placed on KEGG's reference pathway by orthology. The organism may not use every step.

## Genes
* vanX (AA637_09005): D-alanyl-D-alanine dipeptidase VanX [K08641; EC 3.4.13.22]
* ddl (AA637_09865): D-alanine-D-alanine ligase Ddl [K01921; EC 6.3.2.4]
* mysD (AA637_12620): D-alanine-D-alanine ligase MysD [K01921; EC 6.3.2.4]
* alr (AA637_00520): alanine racemase Alr [K01775; EC 5.1.1.1]
* murF (AA637_10805): UDP-N-acetylmuramoyl-tripeptide--D-alanyl-D-alanine ligase MurF [K01929; EC 6.3.2.10]
* mraY (AA637_14140): phospho-N-acetylmuramoyl-pentapeptide-transferase MraY [K01000; EC 2.7.8.13]
* murG (AA637_01525): UDP-N-acetylglucosamine--N-acetylmuramyl-(pentapeptide) pyrophosphoryl-undecaprenol N-acetylglucosamine transferase MurG [K02563; EC 2.4.1.227]
* vanY (AA637_01985): D-alanyl-D-alanine carboxypeptidase [K07260; EC 3.4.17.14]

This pathway is Vancomycin resistance - Cyanobacterium sp. HL-69.
KEGG pathway cyl01502
Class: Human Diseases > Drug resistance: antimicrobial
